# Lipoic acid metabolism - Muribaculum gordoncarteri
KEGG pathway mgod00785
Organism: Muribaculum gordoncarteri (Prokaryotes > Bacteria > Bacteroidota > Muribaculum)
Genes are placed on KEGG's reference pathway by orthology. The organism may not use every step.
Class: Metabolism > Metabolism of cofactors and vitamins

Glycine cleavage system (module M00621, complete in this genome):
(1) Glycine + Lipoylprotein <=> [Protein]-S8-aminomethyldihydrolipoyllysine + CO2 (R03425, EC 1.4.4.2). Catalysed by glycine cleavage system P protein (glycine dehydrogenase) subunit 1: E7746_04465; glycine cleavage system P protein (glycine dehydrogenase) subunit 2: E7746_04470.
(2) [Protein]-S8-aminomethyldihydrolipoyllysine + Tetrahydrofolate <=> Dihydrolipoylprotein + 5,10-Methylenetetrahydrofolate + Ammonia (R04125, EC 2.1.2.10). Catalysed by glycine cleavage system T protein (aminomethyltransferase): gcvT (E7746_04455).
(3) Dihydrolipoylprotein <=> Lipoylprotein. Dihydrolipoylprotein + NAD+ <=> Lipoylprotein + NADH + H+ (R03815, EC 1.8.1.4). Catalysed by dihydrolipoyl dehydrogenase: lpdA (E7746_04475).
(4) From the substrate of step 2: Glycine + Tetrahydrofolate => Ammonia + 5,10-Methylenetetrahydrofolate. Glycine + Tetrahydrofolate + NAD+ <=> 5,10-Methylenetetrahydrofolate + Ammonia + CO2 + NADH + H+ (R01221, EC 1.4.1.27). Catalysed by glycine cleavage system P protein (glycine dehydrogenase) subunit 1: E7746_04465; glycine cleavage system P protein (glycine dehydrogenase) subunit 2: E7746_04470; dihydrolipoyl dehydrogenase: lpdA; glycine cleavage system T protein (aminomethyltransferase): gcvT; glycine cleavage system H protein: gcvH (E7746_04460).

Further reactions:
  Enzyme N6-(dihydrolipoyl)lysine <=> Enzyme N6-(lipoyl)lysine. Enzyme N6-(dihydrolipoyl)lysine + NAD+ <=> Enzyme N6-(lipoyl)lysine + NADH + H+ (R07618, EC 1.8.1.4). Catalysed by dihydrolipoyl dehydrogenase: lpdA.
  (R)-Lipoate => Lipoyl-AMP. ATP + (R)-Lipoate <=> Diphosphate + Lipoyl-AMP (R07770, EC 6.3.1.20). Catalysed by lipoate---protein ligase: E7746_04450.
  Octanoic acid => [Lipoyl-carrier protein E2]-N6-octanoyl-L-lysine. ATP + Octanoic acid + Lipoyl-carrier protein E2 <=> [Lipoyl-carrier protein E2]-N6-octanoyl-L-lysine + AMP + Diphosphate (R12429, EC 6.3.1.20). Catalysed by lipoate---protein ligase: E7746_04450.
  (R)-Lipoate => Lipoylprotein. ATP + (R)-Lipoate + Glycine cleavage system H <=> Lipoylprotein + AMP + Diphosphate (R12433, EC 6.3.1.20). Catalysed by lipoate---protein ligase: E7746_04450.
  Dihydrolipoate => Dihydrolipoyl-AMP. ATP + Dihydrolipoate <=> Dihydrolipoyl-AMP + Diphosphate (R12434). Catalysed by lipoate---protein ligase: E7746_04450.
  (R)-Lipoate => Enzyme N6-(lipoyl)lysine. ATP + (R)-Lipoate + Lipoyl-carrier protein E2 <=> Enzyme N6-(lipoyl)lysine + AMP + Diphosphate (R12449, EC 6.3.1.20). Catalysed by lipoate---protein ligase: E7746_04450.

Modules complete in this genome:
  Glycine cleavage system (M00621)
  Pyruvate oxidation, pyruvate => acetyl-CoA (M00307)
